MapMan bin: Protein translocation > nucleus > nucleocytoplasmic transport > cargo receptor activities > import karyopherin (IMPA)
Species: Coffea canephora
Database: MapMan bin assignment (PLAZA 5.0)
Identifier: 23.5.1.2.1
Parent bin: Protein translocation > nucleus > nucleocytoplasmic transport > cargo receptor activities

Genes assigned to this bin (4):
Cc02_g34650 Cc03_g01180 Cc03_g01190 Cc06_g03650
